# DNA replication - Treponema medium
KEGG pathway tmed03030
Organism: Treponema medium (Prokaryotes > Bacteria > Spirochaetota > Treponema)
Derived from the reference map by orthology, which does not show that the pathway is active here.
Class: Genetic Information Processing > Replication and repair

[Genes]
DWB79_09175: 3'-5' exonuclease [K02342; EC 2.7.7.7]
DWB79_06705: DNA polymerase III subunit alpha [K02337; EC 2.7.7.7]
dnaX (DWB79_08495): DNA polymerase III subunit gamma/tau [K02343; EC 2.7.7.7]
DWB79_09345: hypothetical protein [K02343; EC 2.7.7.7]
holA (DWB79_01765): DNA polymerase III subunit delta [K02340; EC 2.7.7.7]
DWB79_03985: DNA polymerase III subunit beta [K02338; EC 2.7.7.7]
dnaB (DWB79_10035): replicative DNA helicase [K02314; EC 5.6.2.3]
dnaG (DWB79_11095): DNA primase [K02316; EC 2.7.7.101]
ssb (DWB79_02525): single-stranded DNA-binding protein [K03111]
ssb (DWB79_10020): single-stranded DNA-binding protein [K03111]
DWB79_07040: ribonuclease HI [K03469; EC 3.1.26.4]
DWB79_10585: ribonuclease HII [K03470; EC 3.1.26.4]
polA (DWB79_09070): DNA polymerase I [K02335; EC 2.7.7.7]
ligA (DWB79_06655): DNA ligase (NAD(+)) LigA [K01972; EC 6.5.1.2]
